IMP biosynthesis via de novo pathway in Furfurilactobacillus rossiae DSM 15814

Class: Purine metabolism. Proteins placed by automatic annotation (unreviewed entries).

Sub-pathway: 5-amino-1-(5-phospho-D-ribosyl)imidazole-4-carboxamide from 5-amino-1-(5-phospho-D-ribosyl)imidazole-4-carboxylate
Step 2 of 2: adenylosuccinate lyase (EC 4.3.2.2). Genes: FD35_GL001268 (A0A0R1RV40)
  N(6)-(1,2-dicarboxyethyl)-AMP = fumarate + AMP [RHEA:16853]
  (2S)-2-[5-amino-1-(5-phospho-beta-D-ribosyl)imidazole-4-carboxamido]succinate = 5-amino-1-(5-phospho-beta-D-ribosyl)imidazole-4-carboxamide + fumarate [RHEA:23920]

Sub-pathway: IMP from 5-formamido-1-(5-phospho-D-ribosyl)imidazole-4-carboxamide
Step 1 of 1: IMP cyclohydrolase (EC 3.5.4.10); phosphoribosylaminoimidazolecarboxamide formyltransferase (EC 2.1.2.3). Genes: purH (FD35_GL001110, A0A0R1RRZ0)
  IMP + H2O = 5-formamido-1-(5-phospho-D-ribosyl)imidazole-4-carboxamide [RHEA:18445]
  (6R)-10-formyltetrahydrofolate + 5-amino-1-(5-phospho-beta-D-ribosyl)imidazole-4-carboxamide = 5-formamido-1-(5-phospho-D-ribosyl)imidazole-4-carboxamide + (6S)-5,6,7,8-tetrahydrofolate [RHEA:22192]
